Nutrient uptake > metal homeostasis > iron > iron storage > non-haem ferritin
Salvia bowleyana, MapMan bin assignment (PLAZA 5.0)

Identifier: 25.4.2.4.1
Parent bin: Nutrient uptake > metal homeostasis > iron > iron storage

Genes assigned to this bin (3):
- SalBow3G3409
- SalBow3G4121
- SalBow5G2734
